Glyoxylate and dicarboxylate metabolism in Lachnospira pectinoschiza M83
Subsystem of AGORA2 Lachnospira pectinoschiza M83, a genome-scale metabolic model of Lachnospira pectinoschiza M83, version 2.01. It holds 5 reactions and 6 genes.
Reactions are grouped by the subsystem they have in other AGORA2 strains.

reaction | equation | compartment | EC | gene rule | PMID
LCARS: lacaldehyde reductase (S-propane-1,2-diol forming) | proton + (S)-lactaldehyde + Nicotinamide adenine dinucleotide - reduced ⇌ (S)-propane-1,2-diol + Nicotinamide adenine dinucleotide | cytoplasm | 1.1.1.77 | BLQ66_RS06115 | -
PGLYCP: Phosphoglycolate Phosphatase | 2-phosphonatoglycolate(3-) + Water → glycolate + hydrogenphosphate | cytoplasm | 3.1.3.18 | BLQ66_RS06120 or BLQ66_RS00135 | -
TARTD: L(+)-tartrate dehydratase | L-tartrate → Water + Oxaloacetate | cytoplasm | 4.2.1.32 | BLQ66_RS09095 or BLQ66_RS09100 | -
TRSAR: tartronate semialdehyde reductase irreversible | 2-Hydroxy-3-oxopropanoate + proton + Nicotinamide adenine dinucleotide - reduced → D-glycerate + Nicotinamide adenine dinucleotide | cytoplasm | - | BLQ66_RS00890 | -
TRSARry: tartronate semialdehyde reductase, NADP | 2-Hydroxy-3-oxopropanoate + proton + Nicotinamide adenine dinucleotide phosphate - reduced ⇌ D-glycerate + Nicotinamide adenine dinucleotide phosphate | cytoplasm | 1.1.1.60 | BLQ66_RS00890 | -